MapMan bin: Photosynthesis > calvin cycle > fructose 1,6-bisphosphate aldolase
Species: Davidia involucrata
Database: MapMan bin assignment (PLAZA 5.0)
Identifier: 1.2.5
Parent bin: Photosynthesis > calvin cycle

Genes assigned to this bin (4):
- Dinv23457
- Dinv16158
- Dinv04912
- Dinv42002
